5-phospho-alpha-D-ribose 1-diphosphate biosynthesis in Nonomuraea soli

Class: Metabolic intermediate biosynthesis. Proteins placed by automatic annotation (unreviewed entries).

Sub-pathway: 5-phospho-alpha-D-ribose 1-diphosphate from D-ribose 5-phosphate (route I)
Step 1 of 1: ribose-phosphate diphosphokinase (EC 2.7.6.1). Genes: prs (HNR30_006933, A0A7W0CQT9)
  D-ribose 5-phosphate + ATP = 5-phospho-alpha-D-ribose 1-diphosphate + AMP + H(+) [RHEA:15609]
